A KEGG organism pathway
Organism: Nostoc piscinale (Prokaryotes > Bacteria > Cyanobacteriota > Nostoc)
Derived from the reference map by orthology, which does not show that the pathway is active here.
Only part of this genome's gene assignments is listed here.

## Reactions
  beta-Alanine => Pantothenate. ATP + (R)-Pantoate + beta-Alanine <=> AMP + Diphosphate + Pantothenate (R02473, EC 6.3.2.1). Catalysed by pantoate ligase / CMP/dCMP kinase: ACX27_01255.
  1,3-Diaminopropane => 3-Aminopropanal. 1,3-Diaminopropane + Oxygen + H2O <=> 3-Aminopropanal + Ammonia + Hydrogen peroxide (R03139, EC 1.4.3.21). Catalysed by primary-amine oxidase: ACX27_05060.

Name of this pathway: beta-Alanine metabolism - Nostoc piscinale
KEGG pathway npz00410
Class: Metabolism > Metabolism of other amino acids
